Redox homeostasis > thiol-based redox regulation > methionine sulfoxide reductase activities > methionine S-enantiomer sulfoxide reductase (MsrA)
Lolium perenne, MapMan bin assignment (PLAZA 5.0)

Identifier: 10.4.4.1
Parent bin: Redox homeostasis > thiol-based redox regulation > methionine sulfoxide reductase activities

Genes assigned to this bin (3):
- V3.Lp_chr1_0G11218
- V3.Lp_chr7_0.1G744
- V3.Lp_chr2_0G15940
